EMBL GEMs Rhodobacter aestuarii DSM 19945: Aromatic Compounds Degradation, B Ketoadipate pathway
Organism: Rhodobacter aestuarii DSM 19945
10 reactions and 5 genes.
The model file names no subsystems; reactions are grouped by the subsystem or pathway that their identifiers have in BiGG, VMH, KEGG or MetaCyc, so a group may be only a fragment of its pathway.

reaction | equation | compartment | EC | gene rule | PMID
COALCDH: Coniferyl alcohol dehydrogenase | Nicotinamide adenine dinucleotide + Coniferol → H+ + Nicotinamide adenine dinucleotide - reduced + Coniferyl aldehyde | cytosol | - | - | -
COALDDH: Coniferyl aldehyde dehydrogenase | H2O + Nicotinamide adenine dinucleotide + Coniferyl aldehyde → 2 H+ + Nicotinamide adenine dinucleotide - reduced + Ferulate | cytosol | 1.2.1.68 | WP_076483294.1 | -
FERULCOAS: Feruloyl coenzyme A synthetase  AMP forming | ATP + Coenzyme A + Ferulate → AMP + Diphosphate + Feruloyl-CoA | cytosol | 6.2.1.34 | WP_076483153.1 | -
FCOAHA: Enoyl coa hydratasealdolase | H2O + Feruloyl-CoA → Acetyl-CoA + Vanillin | cytosol | 4.1.2.41 | - | -
DHSKDH: Dehydroshikimate dehydratase | 3-Dehydroshikimate → H2O + 3,4-Dihydroxybenzoate | cytosol | 4.2.1.118 | WP_076485814.1 | -
PCADYOX: Protocatechuate 3 4 dioxygenase | O2 + 3,4-Dihydroxybenzoate → 2 H+ + Cis,cis-Butadiene-1,2,4-tricarboxylate | cytosol | 1.13.11.3 | - | -
MUCCY_kt: MUCCY kt | H+ + Cis,cis-Butadiene-1,2,4-tricarboxylate → 4-Carboxymuconolactone | cytosol | 5.5.1.2 | - | -
4CMLCL_kt: 4CMLCL kt | H+ + 4-Carboxymuconolactone → CO2 + 5-Oxo-4,5-dihydrofuran-2-acetate | cytosol | 4.1.1.44 | WP_076483990.1 | -
OXOAEL: 3-oxoadipate enol-lactone hydrolase | H2O + 5-Oxo-4,5-dihydrofuran-2-acetate → H+ + 3-Oxoadipate | cytosol | 3.1.1.24 | WP_076486437.1 | -
3OADPCOAT: 3-oxoadipate CoA-transferase | Succinyl-CoA + 3-Oxoadipate → 3-Oxoadipyl-CoA + Succinate | cytosol | 2.8.3.6 | - | -

Genes: WP_076483990.1, WP_076483294.1, WP_076485814.1, WP_076483153.1, WP_076486437.1